# Glyoxylate and dicarboxylate metabolism - Edwardsiella hoshinae
KEGG pathway eho00630
Organism: Edwardsiella hoshinae (Prokaryotes > Bacteria > Enterobacteria > Edwardsiella)
Genes are placed on KEGG's reference pathway by orthology. The organism may not use every step.
Only part of this genome's gene assignments is listed here.
Class: Metabolism > Carbohydrate metabolism

Glyoxylate cycle (module M00012, partly present)
(1) Acetyl-CoA + Oxaloacetate <=> Citrate. Citrate + CoA <=> Acetyl-CoA + H2O + Oxaloacetate (R00351, EC 2.3.3.1). Catalysed by citrate synthase: A9798_04360.
(2) Citrate <=> cis-Aconitate. Citrate <=> cis-Aconitate + H2O (R01325, EC 4.2.1.3). Catalysed by aconitate hydratase 2 / 2-methylisocitrate dehydratase: A9798_13205.
(3) cis-Aconitate <=> Isocitrate. Isocitrate <=> cis-Aconitate + H2O (R01900, EC 4.2.1.3). Catalysed by aconitate hydratase 2 / 2-methylisocitrate dehydratase: A9798_13205.
(4) Isocitrate => Glyoxylate. Reaction R00479.
(5) Acetyl-CoA + Glyoxylate => (S)-Malate. Reaction R00472 or R00473 then R10612.
(6) (S)-Malate <=> Oxaloacetate. (S)-Malate + NAD+ <=> Oxaloacetate + NADH + H+ (R00342, EC 1.1.1.37). Catalysed by malate dehydrogenase: A9798_14755.

Further reactions
* Acetyl-CoA => Acetoacetyl-CoA. 2 Acetyl-CoA <=> CoA + Acetoacetyl-CoA (R00238, EC 2.3.1.9). Catalysed by acetyl-CoA C-acetyltransferase: A9798_06390, A9798_07045.
* 2-Phosphoglycolate => Glycolate. 2-Phosphoglycolate + H2O <=> Glycolate + Orthophosphate (R01334, EC 3.1.3.18). Catalysed by phosphoglycolate phosphatase: A9798_01120.
* Glycine => L-Serine. 5,10-Methylenetetrahydrofolate + Glycine + H2O <=> Tetrahydrofolate + L-Serine (R00945, EC 2.1.2.1). Catalysed by glycine hydroxymethyltransferase: A9798_03140.
* Hydroxypyruvate => D-Glycerate. D-Glycerate + NAD+ <=> Hydroxypyruvate + NADH + H+ (R01388, EC 1.1.1.81). Catalysed by glyoxylate/hydroxypyruvate reductase: ghrA (A9798_09915).
* Hydroxypyruvate => D-Glycerate. D-Glycerate + NADP+ <=> Hydroxypyruvate + NADPH + H+ (R01392, EC 1.1.1.79, 1.1.1.81). Catalysed by glyoxylate/hydroxypyruvate reductase: ghrA.
* Glycine => Ammonia. Glycine + Tetrahydrofolate + NAD+ <=> 5,10-Methylenetetrahydrofolate + Ammonia + CO2 + NADH + H+ (R01221, EC 1.4.1.27). Catalysed by glycine cleavage system P protein (glycine dehydrogenase): A9798_02480; dihydrolipoyl dehydrogenase: A9798_13215, A9798_16620; glycine cleavage system T protein (aminomethyltransferase): gcvT (A9798_02470).
* Formate <=> CO2. Formate + NAD+ <=> H+ + CO2 + NADH (R00519, EC 1.17.1.9). Catalysed by formate dehydrogenase major subunit: A9798_00755, A9798_00760.
* Glycolate <=> Glyoxylate. Glycolate + NADP+ <=> Glyoxylate + NADPH + H+ (R00465, EC 1.1.1.79). Catalysed by glyoxylate/hydroxypyruvate reductase: ghrA.
* L-Glutamate => L-Glutamine. ATP + L-Glutamate + Ammonia <=> ADP + Orthophosphate + L-Glutamine (R00253, EC 6.3.1.2). Catalysed by glutamine synthetase: A9798_16685.
* D-Glycerate => 2-Phospho-D-glycerate. D-Glycerate + ATP <=> 2-Phospho-D-glycerate + ADP (R08572, EC 2.7.1.165). Catalysed by glycerate 2-kinase: A9798_00830.
* Acetate => Acetyl-CoA. ATP + Acetate + CoA <=> AMP + Diphosphate + Acetyl-CoA (R00235, EC 6.2.1.1). Catalysed by acetyl-CoA synthetase: A9798_15825.
* 4-Hydroxy-2-oxoglutarate <=> Pyruvate + Glyoxylate (R00470, EC 4.1.3.42). Catalysed by 2-dehydro-3-deoxyphosphogluconate aldolase / (4S)-4-hydroxy-2-oxoglutarate aldolase: A9798_09740.
* N-Formylderivatives => Formate. 10-Formyltetrahydrofolate + H2O <=> Formate + Tetrahydrofolate (R00944, EC 3.5.1.10). Catalysed by formyltetrahydrofolate deformylase: A9798_09495.
* Ethylene glycol <=> Glycolaldehyde. Ethylene glycol + NAD+ <=> Glycolaldehyde + NADH + H+ (R01781, EC 1.1.1.77). Catalysed by lactaldehyde reductase: A9798_15165.
* N-Formylderivatives => Formate. L-Formylkynurenine + H2O <=> Formate + L-Kynurenine (R01959, EC 3.5.1.9). Catalysed by arylformamidase: A9798_11240.

Modules complete in this genome
* Glycine cleavage system (M00621)
